# Lipoic acid metabolism - Weissella ceti WS74
KEGG pathway wct00785
Organism: Weissella ceti WS74 (Prokaryotes > Bacteria > Bacilli > Weissella)
Derived from the reference map by orthology, which does not show that the pathway is active here.
Class: Metabolism > Metabolism of cofactors and vitamins

Pyruvate oxidation, pyruvate => acetyl-CoA (module M00307, complete in this genome):
1. Pyruvate + Thiamin diphosphate => 2-(alpha-Hydroxyethyl)thiamine diphosphate. Pyruvate + Thiamin diphosphate <=> 2-(alpha-Hydroxyethyl)thiamine diphosphate + CO2 (R00014, EC 1.2.4.1). Catalysed by pyruvate dehydrogenase E1 component subunit alpha: WS74_0660; pyruvate dehydrogenase E1 component subunit beta: WS74_0659.
2. 2-(alpha-Hydroxyethyl)thiamine diphosphate + Enzyme N6-(lipoyl)lysine <=> [Dihydrolipoyllysine-residue acetyltransferase] S-acetyldihydrolipoyllysine + Thiamin diphosphate (R03270, EC 1.2.4.1). Catalysed by pyruvate dehydrogenase E1 component subunit alpha: WS74_0660; pyruvate dehydrogenase E1 component subunit beta: WS74_0659.
3. [Dihydrolipoyllysine-residue acetyltransferase] S-acetyldihydrolipoyllysine => Acetyl-CoA + Enzyme N6-(dihydrolipoyl)lysine. Acetyl-CoA + Enzyme N6-(dihydrolipoyl)lysine <=> CoA + [Dihydrolipoyllysine-residue acetyltransferase] S-acetyldihydrolipoyllysine (R02569, EC 2.3.1.12). Catalysed by pyruvate dehydrogenase E2 component (dihydrolipoyllysine-residue acetyltransferase): WS74_0658.
Alternative to steps 1-3: Pyruvate => Acetyl-CoA. Pyruvate + CoA + NAD+ <=> Acetyl-CoA + CO2 + NADH + H+ (R00209, EC 1.2.1.104). Catalysed by pyruvate dehydrogenase E1 component subunit alpha: WS74_0660; pyruvate dehydrogenase E1 component subunit beta: WS74_0659; dihydrolipoyl dehydrogenase: WS74_0657; pyruvate dehydrogenase E2 component (dihydrolipoyllysine-residue acetyltransferase): WS74_0658.
4. Enzyme N6-(dihydrolipoyl)lysine <=> Enzyme N6-(lipoyl)lysine. Enzyme N6-(dihydrolipoyl)lysine + NAD+ <=> Enzyme N6-(lipoyl)lysine + NADH + H+ (R07618, EC 1.8.1.4). Catalysed by dihydrolipoyl dehydrogenase: WS74_0657.

Further reactions:
Dihydrolipoylprotein <=> Lipoylprotein. Dihydrolipoylprotein + NAD+ <=> Lipoylprotein + NADH + H+ (R03815, EC 1.8.1.4). Catalysed by dihydrolipoyl dehydrogenase: WS74_0657.
(R)-Lipoate => Lipoyl-AMP. ATP + (R)-Lipoate <=> Diphosphate + Lipoyl-AMP (R07770, EC 6.3.1.20). Catalysed by lipoate---protein ligase: WS74_0661.
Octanoic acid => [Lipoyl-carrier protein E2]-N6-octanoyl-L-lysine. ATP + Octanoic acid + Lipoyl-carrier protein E2 <=> [Lipoyl-carrier protein E2]-N6-octanoyl-L-lysine + AMP + Diphosphate (R12429, EC 6.3.1.20). Catalysed by lipoate---protein ligase: WS74_0661.
(R)-Lipoate => Lipoylprotein. ATP + (R)-Lipoate + Glycine cleavage system H <=> Lipoylprotein + AMP + Diphosphate (R12433, EC 6.3.1.20). Catalysed by lipoate---protein ligase: WS74_0661.
Dihydrolipoate => Dihydrolipoyl-AMP. ATP + Dihydrolipoate <=> Dihydrolipoyl-AMP + Diphosphate (R12434). Catalysed by lipoate---protein ligase: WS74_0661.
(R)-Lipoate => Enzyme N6-(lipoyl)lysine. ATP + (R)-Lipoate + Lipoyl-carrier protein E2 <=> Enzyme N6-(lipoyl)lysine + AMP + Diphosphate (R12449, EC 6.3.1.20). Catalysed by lipoate---protein ligase: WS74_0661.

Modules complete in this genome:
Pyruvate oxidation, pyruvate => acetyl-CoA (M00307)
